Organism: Serinicoccus hydrothermalis. Proteins placed by automatic annotation (unreviewed entries).

Member: phosphatidylglycerol--prolipoprotein diacylglyceryl transferase (EC 2.5.1.145). Genes: lgt (SGUI_1680, A0A1B1NCC7)
  L-cysteinyl-[prolipoprotein] + a 1,2-diacyl-sn-glycero-3-phospho-(1'-sn-glycerol) = an S-1,2-diacyl-sn-glyceryl-L-cysteinyl-[prolipoprotein] + sn-glycerol 1-phosphate + H(+) [RHEA:56712]

Pathway: lipoprotein biosynthesis (diacylglyceryl transfer) (protein modification) in Serinicoccus hydrothermalis.
